MapMan bin: Protein translocation > nucleus > nucleocytoplasmic transport > nuclear pore complex (NPC) > transmembrane ring
Species: Eucalyptus grandis
Database: MapMan bin assignment (PLAZA 5.0)
Identifier: 23.5.1.1.4
Parent bin: Protein translocation > nucleus > nucleocytoplasmic transport > nuclear pore complex (NPC)
Child terms with annotated genes: Protein translocation > nucleus > nucleocytoplasmic transport > nuclear pore complex (NPC) > transmembrane ring > nucleoporin (GP210) (1); Protein translocation > nucleus > nucleocytoplasmic transport > nuclear pore complex (NPC) > transmembrane ring > nucleoporin (NDC1) (1)

Protein translocation > nucleus > nucleocytoplasmic transport > nuclear pore complex (NPC) > transmembrane ring > nucleoporin (GP210) (1):
- LOC104422642 (nuclear pore complex protein GP210)

Protein translocation > nucleus > nucleocytoplasmic transport > nuclear pore complex (NPC) > transmembrane ring > nucleoporin (NDC1) (1):
LOC104425867
